# Peptidoglycan biosynthesis - Metabacillus endolithicus
KEGG pathway menl00550
Organism: Metabacillus endolithicus (Prokaryotes > Bacteria > Bacilli > Metabacillus)
Genes are placed on KEGG's reference pathway by orthology. The organism may not use every step.
Class: Metabolism > Glycan biosynthesis and metabolism

Peptidoglycan is a macromolecule made of long aminosugar strands cross-linked by short peptides. It forms the cell wall in bacteria surrounding the cytoplasmic membrane. The glycan strands are typically comprised of repeating N-acetylglucosamine (GlcNAc) and N-acetylmuramic acid (MurNAc) disaccharides. Each MurNAc is linked to a peptide of three to five amino acid residues. Disaccharide subunits are first assembled on the cytoplasmic side of the bacterial membrane on a polyisoprenoid anchor (lipid I and II). Polymerization of disaccharide subunits by transglycosylases and cross-linking of glycan strands by transpeptidases occur on the other side of the membrane. Bacterial cell wall biosynthesis inhibitors form a major class of antibiotics.

Reactions
- UDP-N-acetyl-alpha-D-glucosamine => UDP-N-acetyl-3-(1-carboxyvinyl)-D-glucosamine. Phosphoenolpyruvate + UDP-N-acetyl-alpha-D-glucosamine <=> UDP-N-acetyl-3-(1-carboxyvinyl)-D-glucosamine + Orthophosphate (R00660, EC 2.5.1.7). Catalysed by UDP-N-acetylglucosamine 1-carboxyvinyltransferase: murA (MVE64_12015).
- UDP-N-acetyl-3-(1-carboxyvinyl)-D-glucosamine => UDP-N-acetylmuramate. UDP-N-acetylmuramate + NAD+ <=> UDP-N-acetyl-3-(1-carboxyvinyl)-D-glucosamine + NADH + H+ (R03191, EC 1.3.1.98). Catalysed by UDP-N-acetylmuramate dehydrogenase: murB (MVE64_20265), murB (MVE64_23080).
- UDP-N-acetylmuramate => UDP-N-acetylmuramoyl-L-alanine. ATP + UDP-N-acetylmuramate + L-Alanine <=> ADP + Orthophosphate + UDP-N-acetylmuramoyl-L-alanine (R03193, EC 6.3.2.8). Catalysed by UDP-N-acetylmuramate--alanine ligase: murC (MVE64_07310).
- UDP-N-acetylmuramoyl-L-alanine => UDP-N-acetylmuramoyl-L-alanyl-D-glutamate. ATP + UDP-N-acetylmuramoyl-L-alanine + D-Glutamate <=> ADP + Orthophosphate + UDP-N-acetylmuramoyl-L-alanyl-D-glutamate (R02783, EC 6.3.2.9). Catalysed by UDP-N-acetylmuramoylalanine--D-glutamate ligase: murD (MVE64_23065).
- UDP-N-acetylmuramoyl-L-alanyl-gamma-D-glutamyl-L-lysine + D-Alanyl-D-alanine => UDPMurNAc(oyl-L-Ala-D-gamma-Glu-L-Lys-D-Ala-D-Ala). ATP + UDP-N-acetylmuramoyl-L-alanyl-gamma-D-glutamyl-L-lysine + D-Alanyl-D-alanine <=> ADP + Orthophosphate + UDPMurNAc(oyl-L-Ala-D-gamma-Glu-L-Lys-D-Ala-D-Ala) (R04573, EC 6.3.2.10). Catalysed by UDP-N-acetylmuramoyl-tripeptide--D-alanyl-D-alanine ligase: MVE64_14605, MVE64_01640.
- UDP-N-acetylmuramoyl-L-alanyl-D-glutamate => UDP-N-acetylmuramoyl-L-alanyl-gamma-D-glutamyl-meso-2,6-diaminopimelate. ATP + UDP-N-acetylmuramoyl-L-alanyl-D-glutamate + meso-2,6-Diaminoheptanedioate <=> ADP + Orthophosphate + UDP-N-acetylmuramoyl-L-alanyl-gamma-D-glutamyl-meso-2,6-diaminopimelate (R02788, EC 6.3.2.13). Catalysed by UDP-N-acetylmuramoyl-L-alanyl-D-glutamate--2,6-diaminopimelate ligase: MVE64_23055.
- UDP-N-acetylmuramoyl-L-alanyl-gamma-D-glutamyl-meso-2,6-diaminopimelate + D-Alanyl-D-alanine => UDP-N-acetylmuramoyl-L-alanyl-D-glutamyl-6-carboxy-L-lysyl-D-alanyl-D-alanine. ATP + UDP-N-acetylmuramoyl-L-alanyl-gamma-D-glutamyl-meso-2,6-diaminopimelate + D-Alanyl-D-alanine <=> ADP + Orthophosphate + UDP-N-acetylmuramoyl-L-alanyl-D-glutamyl-6-carboxy-L-lysyl-D-alanyl-D-alanine (R04617, EC 6.3.2.10). Catalysed by UDP-N-acetylmuramoyl-tripeptide--D-alanyl-D-alanine ligase: MVE64_14605, MVE64_01640.
- UDP-N-acetyl-3-(1-carboxyvinyl)-D-glucosamine => UDP-N-acetylmuramate. UDP-N-acetylmuramate + NADP+ <=> UDP-N-acetyl-3-(1-carboxyvinyl)-D-glucosamine + NADPH + H+ (R03192, EC 1.3.1.98). Catalysed by UDP-N-acetylmuramate dehydrogenase: murB.
- D-Alanine <=> D-Alanyl-D-alanine. ATP + 2 D-Alanine <=> ADP + Orthophosphate + D-Alanyl-D-alanine (R01150, EC 6.3.2.4). Catalysed by D-alanine-D-alanine ligase: MVE64_14600.
- di-trans,poly-cis-Undecaprenol => di-trans,poly-cis-Undecaprenyl phosphate. ATP + di-trans,poly-cis-Undecaprenol <=> ADP + di-trans,poly-cis-Undecaprenyl phosphate (R05626, EC 2.7.1.66). Catalysed by undecaprenol kinase: MVE64_05835.
- trans,trans-Farnesyl diphosphate => di-trans,poly-cis-Undecaprenyl diphosphate. trans,trans-Farnesyl diphosphate + 8 Isopentenyl diphosphate <=> di-trans,poly-cis-Undecaprenyl diphosphate + 8 Diphosphate (R06447, EC 2.5.1.31). Catalysed by undecaprenyl diphosphate synthase: MVE64_23750, MVE64_00280.
- di-trans,poly-cis-Undecaprenyl diphosphate => di-trans,poly-cis-Undecaprenyl phosphate. di-trans,poly-cis-Undecaprenyl diphosphate + H2O <=> di-trans,poly-cis-Undecaprenyl phosphate + Orthophosphate (R05627, EC 3.6.1.27). Catalysed by undecaprenyl-diphosphatase: MVE64_17985, MVE64_21715; undecaprenyl-diphosphatase: MVE64_07600, MVE64_12640, MVE64_24305.

Other genes on the map
- MVE64_03955: PBP1A family penicillin-binding protein [K05366; EC 2.4.99.28, 3.4.16.4]
- MVE64_08500: penicillin-binding protein [K18770; EC 2.4.99.28, 3.4.16.4]
- MVE64_12430: PBP1A family penicillin-binding protein [K21464; EC 2.4.99.28, 3.4.16.4]
- MVE64_01425: penicillin-binding protein [K08724]
- MVE64_23050: stage V sporulation protein D [K08384]
- MVE64_22105: penicillin-binding protein 2 [K21466]
- MVE64_26620: penicillin-binding protein 2 [K21466]
- MVE64_00775: penicillin-binding protein 2 [K21466]
- MVE64_04420: D-alanyl-D-alanine carboxypeptidase [K07258; EC 3.4.16.4]
- MVE64_04535: D-alanyl-D-alanine carboxypeptidase [K07258; EC 3.4.16.4]
- MVE64_09045: D-alanyl-D-alanine carboxypeptidase [K07258; EC 3.4.16.4]
- MVE64_09575: D-alanyl-D-alanine carboxypeptidase [K07258; EC 3.4.16.4]
- MVE64_13560: D-alanyl-D-alanine carboxypeptidase [K07258; EC 3.4.16.4]
- dacB (MVE64_02795): D-alanyl-D-alanine carboxypeptidase/D-alanyl-D-alanine-endopeptidase [K07259; EC 3.4.16.4, 3.4.21.-]
- MVE64_03395: M15 family metallopeptidase [K07260; EC 3.4.17.14]
- MVE64_07245: penicillin-binding protein [K03693]
